KBase model GCF_000953535.1: Glycerophospholipid metabolism
Organism: Fermentimonas caenicola
36 reactions and 7 genes.
The model file names no subsystems; reactions are grouped by the subsystem or pathway that their identifiers have in BiGG, VMH, KEGG or MetaCyc, so a group may be only a fragment of its pathway.

1. 1-tetradecanoyl-sn-glycerol 3-phosphate O-acyltransferase (n-C14:0) (rxn08084_c0), EC 2.3.1.51
   H+ + Myristoyl-ACP + 1-tetradecanoyl-sn-glycerol 3-phosphate -> ACP + 1,2-ditetradecanoyl-sn-glycerol 3-phosphate  (cytosol)
   Genes: ING2E5B_RS06115

2. CDP-diacylglycerol synthetase (n-C14:0) (rxn08307_c0), EC 2.7.7.41
   CTP + 1,2-ditetradecanoyl-sn-glycerol 3-phosphate <-> PPi + H+ + CDP-1,2-ditetradecanoylglycerol  (cytosol)
   Genes: ING2E5B_RS06095

3. Phosphatidylserine syntase (n-C14:0) (rxn09206_c0), EC 2.7.8.8
   L-Serine + CDP-1,2-ditetradecanoylglycerol -> CMP + 2 H+ + phosphatidylserine ditetradecanoyl  (cytosol)
   Genes: ING2E5B_RS01415

4. Phosphatidylserine decarboxylase (n-C14:0) (rxn09198_c0), EC 4.1.1.65
   2 H+ + phosphatidylserine ditetradecanoyl <-> CO2 + phosphatidylethanolamine ditetradecanoyl  (cytosol)
   Genes: ING2E5B_RS01420

5. Glycerophosphodiester phosphodiesterase (Glycerophosphoglycerol) (rxn08669_c0), EC 3.1.4.46
   H2O + Glycerophosphoglycerol -> H+ + Glycerol-3-phosphate + Glycerol  (cytosol)
   Genes: ING2E5B_RS10495 and ING2E5B_RS06495

6. sn-Glycerol-3-phosphate:NADP+ 2-oxidoreductase (rxn00612_c0), EC 1.1.1.94
   NADP + Glycerol-3-phosphate <-> NADPH + H+ + Glycerone-phosphate  (cytosol)
   Genes: ING2E5B_RS11715

7. sn-Glycerol-3-phosphate:NAD+ 2-oxidoreductase (rxn00611_c0), EC 1.1.1.8, 1.1.1.94
   NAD + Glycerol-3-phosphate <-> NADH + H+ + Glycerone-phosphate  (cytosol)
   Genes: ING2E5B_RS11715

8. glycerol-3-phosphate acyltransferase (C18:0) (rxn08551_c0), EC 2.3.1.15
   H+ + Glycerol-3-phosphate + Octadecanoyl-ACP -> ACP + 1-octadecanoyl-sn-glycerol 3-phosphate  (cytosol)

9. 1-octadecanoyl-sn-glycerol 3-phosphate O-acyltransferase (n-C18:0) (rxn08088_c0), EC 2.3.1.51
   2 H+ + Octadecanoyl-ACP + 1-octadecanoyl-sn-glycerol 3-phosphate -> ACP + 1,2-dioctadecanoyl-sn-glycerol 3-phosphate  (cytosol)
   Genes: ING2E5B_RS06115

10. CDP-diacylglycerol synthetase (n-C18:0) (rxn08311_c0), EC 2.7.7.41
   CTP + 1,2-dioctadecanoyl-sn-glycerol 3-phosphate <-> PPi + H+ + CDP-1,2-dioctadecanoylglycerol  (cytosol)
   Genes: ING2E5B_RS06095

11. Phosphatidylserine syntase (n-C18:0) (rxn09210_c0), EC 2.7.8.8
   L-Serine + CDP-1,2-dioctadecanoylglycerol -> CMP + 2 H+ + phosphatidylserine dioctadecanoyl  (cytosol)
   Genes: ING2E5B_RS01415

12. Phosphatidylserine decarboxylase (n-C18:0) (rxn09202_c0), EC 4.1.1.65
   2 H+ + phosphatidylserine dioctadecanoyl <-> CO2 + phosphatidylethanolamine dioctadecanoyl  (cytosol)
   Genes: ING2E5B_RS01420

13. cardiolipin hydrolase (periplasm, n-C18:0) (rxn08224_c0)
   1,2-dioctadecanoyl-sn-glycerol 3-phosphate + Phosphatidylglycerol dioctadecanoyl -> H2O + cardiolipin tetraoctadecanoyl  (cytosol)

14. cardiolipin synthase (periplasmic, n-C18:0) (rxn08231_c0)
   Glycerol + cardiolipin tetraoctadecanoyl -> 2 Phosphatidylglycerol dioctadecanoyl  (cytosol)

15. 1-tetradecanoyl-sn-glycerol 3-phosphate O-acyltransferase (n-C12:0) (rxn08083_c0), EC 2.3.1.51
   H+ + Dodecanoyl-ACP + 1-dodecanoyl-sn-glycerol 3-phosphate -> ACP + 1,2-didodecanoyl-sn-glycerol 3-phosphate  (cytosol)
   Genes: ING2E5B_RS06115

16. CDP-diacylglycerol synthetase (n-C12:0) (rxn08306_c0), EC 2.7.7.41
   CTP + 1,2-didodecanoyl-sn-glycerol 3-phosphate <-> PPi + H+ + CDP-1,2-didodecanoylglycerol  (cytosol)
   Genes: ING2E5B_RS06095

17. Phosphatidylserine syntase (n-C12:0) (rxn09205_c0), EC 2.7.8.8
   L-Serine + CDP-1,2-didodecanoylglycerol -> CMP + 2 H+ + phosphatidylserine didodecanoyl  (cytosol)
   Genes: ING2E5B_RS01415

18. Phosphatidylserine decarboxylase (n-C12:0) (rxn09197_c0), EC 4.1.1.65
   2 H+ + phosphatidylserine didodecanoyl <-> CO2 + phosphatidylethanolamine didodecanoyl  (cytosol)
   Genes: ING2E5B_RS01420

19. sn-Glycero-3-phosphocholine glycerophosphohydrolase (rxn00758_c0), EC 3.1.4.2, 3.1.4.46
   H2O + Glycerophosphocholine -> H+ + Glycerol-3-phosphate + Choline  (cytosol)
   Genes: ING2E5B_RS10495 and ING2E5B_RS06495

20. 1-hexadecanoyl-sn-glycerol 3-phosphate O-acyltransferase (n-C16:0) (rxn08086_c0), EC 2.3.1.51
   H+ + Palmitoyl-ACP + 1-hexadecanoyl-sn-glycerol 3-phosphate -> ACP + 1,2-dihexadecanoyl-sn-glycerol 3-phosphate  (cytosol)
   Genes: ING2E5B_RS06115

21. CDP-diacylglycerol synthetase (n-C16:0) (rxn08309_c0), EC 2.7.7.41
   CTP + 1,2-dihexadecanoyl-sn-glycerol 3-phosphate <-> PPi + H+ + CDP-1,2-dihexadecanoylglycerol  (cytosol)
   Genes: ING2E5B_RS06095

22. Phosphatidylserine syntase (n-C16:0) (rxn09208_c0), EC 2.7.8.8
   L-Serine + CDP-1,2-dihexadecanoylglycerol -> CMP + 2 H+ + phosphatidylserine dihexadecanoyl  (cytosol)
   Genes: ING2E5B_RS01415

23. Phosphatidylserine decarboxylase (n-C16:0) (rxn09200_c0), EC 4.1.1.65
   2 H+ + phosphatidylserine dihexadecanoyl <-> CO2 + phosphatidylethanolamine dihexadecanoyl  (cytosol)
   Genes: ING2E5B_RS01420

24. 1-tetradec-7-enoyl-sn-glycerol 3-phosphate O-acyltransferase (n-C14:1) (rxn08085_c0), EC 2.3.1.51
   H+ + Tetradecenoyl-ACP + 1-tetradec-7-enoyl-sn-glycerol 3-phosphate -> ACP + 1,2-ditetradec-7-enoyl-sn-glycerol 3-phosphate  (cytosol)
   Genes: ING2E5B_RS06115

25. CDP-diacylglycerol synthetase (n-C14:1) (rxn08308_c0), EC 2.7.7.41
   CTP + 1,2-ditetradec-7-enoyl-sn-glycerol 3-phosphate <-> PPi + H+ + CDP-1,2-ditetradec-7-enoylglycerol  (cytosol)
   Genes: ING2E5B_RS06095

26. Phosphatidylserine syntase (n-C14:1) (rxn09207_c0), EC 2.7.8.8
   L-Serine + CDP-1,2-ditetradec-7-enoylglycerol -> CMP + 2 H+ + phosphatidylserine ditetradec-7-enoyl  (cytosol)
   Genes: ING2E5B_RS01415

27. Phosphatidylserine decarboxylase (n-C14:1) (rxn09199_c0), EC 4.1.1.65
   2 H+ + phosphatidylserine ditetradec-7-enoyl <-> CO2 + phosphatidylethanolamine ditetradec-7-enoyl  (cytosol)
   Genes: ING2E5B_RS01420

28. 1-octadec-7-enoyl-sn-glycerol 3-phosphate O-acyltransferase (n-C18:1) (rxn08089_c0), EC 2.3.1.51
   H+ + Octadecenoyl-ACP + 1-octadec-11-enoyl-sn-glycerol 3-phosphate -> ACP + 1,2-dioctadec-11-enoyl-sn-glycerol 3-phosphate  (cytosol)
   Genes: ING2E5B_RS06115

29. CDP-diacylglycerol synthetase (n-C18:1) (rxn08312_c0), EC 2.7.7.41
   CTP + 1,2-dioctadec-11-enoyl-sn-glycerol 3-phosphate <-> PPi + H+ + CDP-1,2-dioctadec-11-enoylglycerol  (cytosol)
   Genes: ING2E5B_RS06095

30. Phosphatidylserine syntase (n-C18:1) (rxn09211_c0), EC 2.7.8.8
   L-Serine + CDP-1,2-dioctadec-11-enoylglycerol -> CMP + 2 H+ + phosphatidylserine dioctadec-11-enoyl  (cytosol)
   Genes: ING2E5B_RS01415

31. Phosphatidylserine decarboxylase (n-C18:1) (rxn09203_c0), EC 4.1.1.65
   2 H+ + phosphatidylserine dioctadec-11-enoyl <-> CO2 + phosphatidylethanolamine dioctadec-11-enoyl  (cytosol)
   Genes: ING2E5B_RS01420

32. sn-Glycero-3-phosphoethanolamine glycerophosphohydrolase (rxn01073_c0), EC 3.1.4.2, 3.1.4.46
   H2O + Glycerophosphoethanolamine -> H+ + Glycerol-3-phosphate + Aminoethanol  (cytosol)
   Genes: ING2E5B_RS10495 and ING2E5B_RS06495

33. 1-hexadec-7-enoyl-sn-glycerol 3-phosphate O-acyltransferase (n-C16:1) (rxn08087_c0), EC 2.3.1.51
   H+ + Hexadecenoyl-ACP + 1-hexadec-9-enoyl-sn-glycerol 3-phosphate -> ACP + 1,2-dihexadec-9-enoyl-sn-glycerol 3-phosphate  (cytosol)
   Genes: ING2E5B_RS06115

34. CDP-diacylglycerol synthetase (n-C16:1) (rxn08310_c0), EC 2.7.7.41
   CTP + 1,2-dihexadec-9-enoyl-sn-glycerol 3-phosphate <-> PPi + H+ + CDP-1,2-dihexadec-9-enoylglycerol  (cytosol)
   Genes: ING2E5B_RS06095

35. Phosphatidylserine syntase (n-C16:1) (rxn09209_c0), EC 2.7.8.8
   L-Serine + CDP-1,2-dihexadec-9-enoylglycerol -> CMP + 2 H+ + phosphatidylserine dihexadec-9-enoyl  (cytosol)
   Genes: ING2E5B_RS01415

36. Phosphatidylserine decarboxylase (n-C16:1) (rxn09201_c0), EC 4.1.1.65
   2 H+ + phosphatidylserine dihexadec-9-enoyl <-> CO2 + phosphatidylethanolamine dihexadec-9enoyl  (cytosol)
   Genes: ING2E5B_RS01420

Genes: ING2E5B_RS06115, ING2E5B_RS06095, ING2E5B_RS01415, ING2E5B_RS10495, ING2E5B_RS06495, ING2E5B_RS01420, ING2E5B_RS11715